# Starch and sucrose metabolism - Candidatus Liberibacter solanacearum
KEGG pathway lso00500
Organism: Candidatus Liberibacter solanacearum (Prokaryotes > Bacteria > Alphaproteobacteria > Liberibacter)
Projected from a reference pathway through KEGG orthologs, so not all of it need apply to this organism.
Class: Metabolism > Carbohydrate metabolism

Reactions:
  D-Glucose 1-phosphate => UDP-glucose. UTP + D-Glucose 1-phosphate <=> Diphosphate + UDP-glucose (R00289, EC 2.7.7.9). Catalysed by UTP--glucose-1-phosphate uridylyltransferase: CKC_02125.
  D-Glucose 1-phosphate <=> D-Glucose 6-phosphate (R08639, EC 5.4.2.2). Catalysed by phosphoglucomutase: CKC_03620.
  D-Glucose => D-Glucose 6-phosphate. ATP + D-Glucose <=> ADP + D-Glucose 6-phosphate (R00299, EC 2.7.1.2). Catalysed by glucokinase: glk (CKC_05480).
